Lipoprotein biosynthesis (signal peptide cleavage) in Pseudoxanthobacter soli DSM 19599

Class: Protein modification. Proteins placed by automatic annotation (unreviewed entries).

Other members. Genes: lspA (SAMN02745172_01216, A0A1M7ZDH6)
